EMBL GEMs Oscillatoriales cyanobacterium JSC 12: Lysine metabolism
Organism: Oscillatoriales cyanobacterium JSC 12
6 reactions and 2 genes.
The model file names no subsystems; reactions are grouped by the subsystem or pathway that their identifiers have in BiGG, VMH, KEGG or MetaCyc, so a group may be only a fragment of its pathway.

1. Lysine oxygenase, EC 1.13.12.2
   L-Lysine + O2 → CO2 + H+ + H2O + 5-Aminopentanamide  (cytosol)

2. APENTAMAH, EC 3.5.1.30
   H2O + 5-Aminopentanamide → 5-Aminopentanoate + Ammonia  (cytosol)

3. 5-aminopentanoate:2-oxoglutarate aminotransferase, EC 2.6.1.48
   2-Oxoglutarate + 5-Aminopentanoate ⇌ L-Glutamate + 5-Oxopentanoate  (cytosol)

4. Glutarate-semialdehyde:NAD+ oxidoreductase, EC 1.2.1.20
   H2O + NAD+ + 5-Oxopentanoate → 2 H+ + NADH + Glutarate  (cytosol)
   Genes: WP_009767842.1

5. Glutaryl-CoA synthetase, EC 6.2.1.6
   ATP + CoA + Glutarate → ADP + Phosphate + Glutaryl-CoA  (cytosol)

6. Glutaryl-CoA dehydrogenase (citosol), EC 1.3.99.7
   FAD + H+ + Glutaryl-CoA → Crotonoyl-CoA + CO2 + FADH2  (cytosol)
   Genes: WP_009556861.1

Genes: WP_009556861.1, WP_009767842.1